# ASGR1
Organism: Sus scrofa

Receptors in cell-cell communication lists:
LDLR (Low-density lipoprotein receptor (Fragment)): listed by ConnectomeDB2025; inferred from the human pair; PMID 34508778